Nucleotide excision repair - Dyadobacter pollutisoli
KEGG pathway dpf03420
Organism: Dyadobacter pollutisoli (Prokaryotes > Bacteria > Bacteroidota > Dyadobacter)
The steps and any description are KEGG's general ones. This genome's genes are matched to them by orthology.
Class: Genetic Information Processing > Replication and repair

Genes
  mfd (ON006_24480): transcription-repair coupling factor [K03723; EC 5.6.2.4]
  uvrA (ON006_22100): excinuclease ABC subunit UvrA [K03701]
  uvrA (ON006_25465): excinuclease ABC subunit UvrA [K03701]
  uvrB (ON006_30130): excinuclease ABC subunit UvrB [K03702]
  uvrC (ON006_18430): excinuclease ABC subunit UvrC [K03703]
  ON006_24990: UvrD-helicase domain-containing protein [K03657; EC 5.6.2.4]
  ON006_29570: AAA family ATPase [K03657; EC 5.6.2.4]
  polA (ON006_10090): DNA polymerase I [K02335; EC 2.7.7.7]
  ligA (ON006_18030): NAD-dependent DNA ligase LigA [K01972; EC 6.5.1.2]
